Pathway: Propanoate metabolism - Pseudomonas abietaniphila
KEGG pathway pabn00640
Organism: Pseudomonas abietaniphila (Prokaryotes > Bacteria > other Gammaproteobacteria > Pseudomonas)
Derived from the reference map by orthology, which does not show that the pathway is active here.
Only part of this genome's gene assignments is listed here.
Class: Metabolism > Carbohydrate metabolism

## Methylcitrate cycle (module M00982, complete in this genome)
(1) Oxaloacetate + Propanoyl-CoA <=> 2-Methylcitrate. 2-Methylcitrate + CoA <=> Propanoyl-CoA + Oxaloacetate + H2O (R00931, EC 2.3.3.5). Catalysed by 2-methylcitrate synthase: prpC (ABDX87_01760).
(2) 2-Methylcitrate => 2-Methyl-trans-aconitate. 2-Methylcitrate <=> 2-Methyl-trans-aconitate + H2O (R11263, EC 4.2.1.117). Catalysed by 2-methylcitrate dehydratase (2-methyl-trans-aconitate forming): acnD (ABDX87_01755).
(3) 2-Methyl-trans-aconitate <=> (Z)-But-2-ene-1,2,3-tricarboxylate (R11264, EC 5.3.3.-). Catalysed by 2-methylaconitate isomerase: prpF (ABDX87_01750).
(4) (Z)-But-2-ene-1,2,3-tricarboxylate <=> (2S,3R)-3-Hydroxybutane-1,2,3-tricarboxylate. (2S,3R)-3-Hydroxybutane-1,2,3-tricarboxylate <=> (Z)-But-2-ene-1,2,3-tricarboxylate + H2O (R04425, EC 4.2.1.99). Catalysed by aconitate hydratase 2 / 2-methylisocitrate dehydratase: acnB (ABDX87_21495).
(5) (2S,3R)-3-Hydroxybutane-1,2,3-tricarboxylate <=> Succinate. (2S,3R)-3-Hydroxybutane-1,2,3-tricarboxylate <=> Pyruvate + Succinate (R00409, EC 4.1.3.30). Catalysed by isocitrate/methylisocitrate lyase: aceA (ABDX87_05350); methylisocitrate lyase: prpB (ABDX87_01765).
(6) Succinate => Fumarate. Reaction R02164.
(7) Fumarate => (S)-Malate. Reaction R01082.
(8) (S)-Malate => Oxaloacetate. Reaction R00342 or R00361.

## Further reactions
* Propenoyl-CoA <=> 3-Hydroxypropionyl-CoA. 3-Hydroxypropionyl-CoA <=> Propenoyl-CoA + H2O (R03045, EC 4.2.1.17). Catalysed by 3-hydroxyacyl-CoA dehydrogenase / enoyl-CoA hydratase / 3-hydroxybutyryl-CoA epimerase / enoyl-CoA isomerase: fadB (ABDX87_02270).
* Propanoyl-CoA <=> Propionyladenylate. Propionyladenylate + CoA <=> AMP + Propanoyl-CoA (R00926, EC 6.2.1.1). Catalysed by acetyl-CoA synthetase: acs (ABDX87_10290), acs (ABDX87_21160).
* Propionyladenylate <=> Propanoate. ATP + Propanoate <=> Diphosphate + Propionyladenylate (R01354, EC 6.2.1.1). Catalysed by acetyl-CoA synthetase: acs.
* Propanoyl phosphate <=> Propanoyl-CoA. Propanoyl-CoA + Orthophosphate <=> Propanoyl phosphate + CoA (R00921, EC 2.3.1.8). Catalysed by phosphate acetyltransferase: pta (ABDX87_09660).
* Thiamin diphosphate + 2-Oxobutanoate => 2-(alpha-Hydroxypropyl)thiamine diphosphate. 2-Oxobutanoate + Thiamin diphosphate <=> 2-(alpha-Hydroxypropyl)thiamine diphosphate + CO2 (R10996, EC 1.2.4.4). Catalysed by 2-oxoisovalerate dehydrogenase E1 component subunit alpha: pdhA (ABDX87_09440).
* 2-(alpha-Hydroxypropyl)thiamine diphosphate + Enzyme N6-(lipoyl)lysine <=> Enzyme N6-(S-propyldihydrolipoyl)lysine + Thiamin diphosphate (R10997, EC 1.2.4.4). Catalysed by 2-oxoisovalerate dehydrogenase E1 component subunit alpha: pdhA.
* Enzyme N6-(dihydrolipoyl)lysine => Enzyme N6-(lipoyl)lysine. Enzyme N6-(dihydrolipoyl)lysine + NAD+ <=> Enzyme N6-(lipoyl)lysine + NADH + H+ (R07618, EC 1.8.1.4). Catalysed by dihydrolipoyl dehydrogenase: lpdA (ABDX87_14005), lpdA (ABDX87_24435).
* Acetyl-CoA => Malonyl-CoA. ATP + Acetyl-CoA + HCO3- <=> ADP + Orthophosphate + Malonyl-CoA (R00742, EC 6.4.1.2). Catalysed by acetyl-CoA carboxylase, biotin carboxylase subunit: accC (ABDX87_16995); acetyl-CoA carboxylase carboxyl transferase subunit beta: accD (ABDX87_05620).
* Succinate <=> Succinyl-CoA. ATP + Succinate + CoA <=> ADP + Orthophosphate + Succinyl-CoA (R00405, EC 6.2.1.5). Catalysed by succinyl-CoA synthetase alpha subunit: sucD (ABDX87_24445); succinyl-CoA synthetase beta subunit: sucC (ABDX87_24440).

## Modules complete in this genome
* Methylcitrate cycle (M00982)
